Glycerol degradation via glycerol kinase pathway in [Haemophilus] ducreyi 35000HP

Class: Polyol metabolism. Proteins placed by automatic annotation (unreviewed entries).

Sub-pathway: glycerone phosphate from sn-glycerol 3-phosphate (anaerobic route)
Step 1 of 1: glycerol-3-phosphate dehydrogenase (EC 1.1.5.3). Genes: glpA (HD_1157, Q7VM50)
  a quinone + sn-glycerol 3-phosphate = dihydroxyacetone phosphate + a quinol [RHEA:18977]
